Organism: Aegilops tauschii
Source: MapMan bin assignment (PLAZA 5.0)

Genes assigned to this bin (5):
AET4Gv20109900, AET5Gv20326400, AET6Gv20425000, AET2Gv20762000, AET4Gv20201300

MapMan bin: Chromatin organisation > nucleosome remodeling > SWI/SNF chromatin remodeling complexes > core modules > component SWI3
Identifier: 12.4.1.1.2
Parent bin: Chromatin organisation > nucleosome remodeling > SWI/SNF chromatin remodeling complexes > core modules
